Pyridoxal 5'-phosphate salvage pathway

Organism: Cannabis sativa subsp. indica
Source: Plant Reactome R-CSK-1119534; GO: pyridoxal 5'-phosphate salvage (GO:0009443)

Inferred computationally, by protein orthology, from the curated rice pathway; names of forms and residue numbers follow that pathway's proteins.

Part of: Cofactor biosyntheses

Steps, following the curated links (steps without a link are placed after those that make their inputs):

(1) ATP+pyridoxamine->ADP+pyridoxamine 5'-phosphate
ATP + PXA → PXAP + ADP
Location: cytosol
Catalysed by: PK12934.1, pyridoxal kinase activity (EC 2.7.1.35)
Where:
  PXA = pyridoxamine
  PXAP = pyridoxamine 5'-phosphate
Followed by: step 2

(2) Pyridoxamine-phosphate oxidase
PXAP + H2O + O2 → H2O2 + NH3 + PXLP
Location: cytosol
Catalysed by: pyridoxal 5'-phosphate synthase, pyridoxamine phosphate oxidase activity (EC 1.4.3.5)
Where:
  PXLP = pyridoxal 5'-phosphate(2-)
  pyridoxal 5'-phosphate synthase = any of PK14394.1, PK24257.1, PK12772.1

(3) pyridoxal 5'-phosphate synthase
PDXP + O2 → H2O2 + PXLP
Location: cytosol
Catalysed by: pyridoxal 5'-phosphate synthase, pyridoxamine phosphate oxidase activity (EC 1.4.3.5)
Where:
  PDXP = pyridoxine 5'-phosphate

(4) Pyridoxal kinase
ATP + PXL → ADP + PXLP
Location: cytosol
Catalysed by: PK12934.1, pyridoxal kinase activity (EC 2.7.1.35)
Where:
  PXL = pyridoxal

Members (4): PK12772.1, PK12934.1, PK14394.1, PK24257.1